A KEGG organism pathway
Organism: Trichoplusia ni (cabbage looper) (Eukaryotes > Animals > Insects > Lepidoptera)
The steps and any description are KEGG's general ones. This genome's genes are matched to them by orthology.

[Reaction sequence 1]
1) Uracil <=> 5,6-Dihydrouracil. 5,6-Dihydrouracil + NADP+ <=> Uracil + NADPH + H+ (R00978, EC 1.3.1.2). Catalysed by dihydropyrimidine dehydrogenase (NADP+): su(r) (113494686).
2) 5,6-Dihydrouracil <=> 3-Ureidopropionate. 5,6-Dihydrouracil + H2O <=> 3-Ureidopropionate (R02269, EC 3.5.2.2). Catalysed by dihydropyrimidinase: CRMP (113497922).
3) 3-Ureidopropionate => beta-Alanine. 3-Ureidopropionate + H2O <=> beta-Alanine + CO2 + Ammonia (R00905, EC 3.5.1.6). Catalysed by beta-ureidopropionase: 113503346.
4) New starting compound: Thymine <=> (R)-5,6-Dihydrothymine. (R)-5,6-Dihydrothymine + NADP+ <=> Thymine + NADPH + H+ (R01415, EC 1.3.1.2). Catalysed by dihydropyrimidine dehydrogenase (NADP+): su(r).
5) (R)-5,6-Dihydrothymine <=> (R)-3-Ureidoisobutyrate. (R)-5,6-Dihydrothymine + H2O <=> (R)-3-Ureidoisobutyrate (R03055, EC 3.5.2.2). Catalysed by dihydropyrimidinase: CRMP.
6) (R)-3-Ureidoisobutyrate => (R)-3-Amino-2-methylpropanoate. (R)-3-Ureidoisobutyrate + H2O <=> (R)-3-Amino-2-methylpropanoate + CO2 + Ammonia (R04666, EC 3.5.1.6). Catalysed by beta-ureidopropionase: 113503346.

[Reaction sequence 2]
1) UDP => dUDP. dUDP + Thioredoxin disulfide + H2O <=> Thioredoxin + UDP (R02018, EC 1.17.4.1). Catalysed by ribonucleoside-diphosphate reductase subunit M1: RnrL (113497121); ribonucleoside-diphosphate reductase subunit M2: RnrS (113496347).
2) dUDP <=> dUTP. ATP + dUDP <=> ADP + dUTP (R02331, EC 2.7.4.6). Catalysed by nucleoside-diphosphate kinase: awd (113492544), nmdyn-D7 (113501778), 113501779, 113503867; adenylate/nucleoside-diphosphate kinase: 113494040, 113504456.
3) dUTP => dUMP. dUTP + H2O <=> dUMP + Diphosphate (R02100, EC 3.6.1.23). Catalysed by dUTP diphosphatase: dUTPase (113499695).
4) dUMP => dTMP. dUMP + 5,10-Methylenetetrahydrofolate <=> Dihydrofolate + dTMP (R02101, EC 2.1.1.45). Catalysed by thymidylate synthase: Tyms (113508501).
5) dTMP => dTDP. ATP + dTMP <=> ADP + dTDP (R02094, EC 2.7.4.9). Catalysed by dTMP kinase: 113492125.
6) dTDP <=> dTTP. ATP + dTDP <=> ADP + dTTP (R02093, EC 2.7.4.6). Catalysed by nucleoside-diphosphate kinase: awd, nmdyn-D7, 113501779, 113503867; adenylate/nucleoside-diphosphate kinase: 113494040, 113504456.

[Reaction sequence 3]
1) UMP <=> UDP. ATP + UMP <=> ADP + UDP (R00158, EC 2.7.4.14). Catalysed by UMP-CMP kinase: Dak1 (113505327).
2) UDP <=> UTP. ATP + UDP <=> ADP + UTP (R00156, EC 2.7.4.6). Catalysed by nucleoside-diphosphate kinase: awd, nmdyn-D7, 113501779, 113503867; adenylate/nucleoside-diphosphate kinase: 113494040, 113504456.
3) UTP => CTP. ATP + UTP + Ammonia <=> ADP + Orthophosphate + CTP (R00571, EC 6.3.4.2). Catalysed by CTP synthase: Ctps (113507725). Alternatively: ATP + UTP + L-Glutamine + H2O <=> ADP + Orthophosphate + CTP + L-Glutamate (R00573, EC 6.3.4.2). Catalysed by CTP synthase: Ctps.
4) CTP <=> CDP. ATP + CDP <=> ADP + CTP (R00570, EC 2.7.4.6). Catalysed by nucleoside-diphosphate kinase: awd, nmdyn-D7, 113501779, 113503867; adenylate/nucleoside-diphosphate kinase: 113494040, 113504456.

[Reaction sequence 4]
1) ADP => dADP. dADP + Thioredoxin disulfide + H2O <=> Thioredoxin + ADP (R02017, EC 1.17.4.1). Catalysed by ribonucleoside-diphosphate reductase subunit M1: RnrL; ribonucleoside-diphosphate reductase subunit M2: RnrS.
2) dADP => dATP. ATP + dADP <=> ADP + dATP (R01137, EC 2.7.4.6). Catalysed by nucleoside-diphosphate kinase: awd, nmdyn-D7, 113501779, 113503867; adenylate/nucleoside-diphosphate kinase: 113494040, 113504456.
3) New starting compound: GDP => dGDP. dGDP + Thioredoxin disulfide + H2O <=> GDP + Thioredoxin (R02019, EC 1.17.4.1). Catalysed by ribonucleoside-diphosphate reductase subunit M1: RnrL; ribonucleoside-diphosphate reductase subunit M2: RnrS.
4) dGDP => dGTP. ATP + dGDP <=> ADP + dGTP (R01857, EC 2.7.4.6). Catalysed by nucleoside-diphosphate kinase: awd, nmdyn-D7, 113501779, 113503867; adenylate/nucleoside-diphosphate kinase: 113494040, 113504456.
5) New starting compound: CDP => dCDP. dCDP + Thioredoxin disulfide + H2O <=> Thioredoxin + CDP (R02024, EC 1.17.4.1). Catalysed by ribonucleoside-diphosphate reductase subunit M1: RnrL; ribonucleoside-diphosphate reductase subunit M2: RnrS.
6) dCDP <=> dCTP. ATP + dCDP <=> ADP + dCTP (R02326, EC 2.7.4.6). Catalysed by nucleoside-diphosphate kinase: awd, nmdyn-D7, 113501779, 113503867; adenylate/nucleoside-diphosphate kinase: 113494040, 113504456.
7) New starting compound: UDP => dUDP. Reaction R02018 (RnrL, RnrS), as in step 1 of reaction sequence 2.
8) dUDP <=> dUTP. Reaction R02331 (awd, nmdyn-D7, 113501779, 113503867, 113494040, 113504456), as in step 2 of reaction sequence 2.

[Reaction sequence 5]
1) L-Glutamine => Carbamoyl phosphate. 2 ATP + L-Glutamine + HCO3- + H2O <=> 2 ADP + Orthophosphate + L-Glutamate + Carbamoyl phosphate (R00575, EC 6.3.5.5). Catalysed by carbamoyl-phosphate synthase / aspartate carbamoyltransferase / dihydroorotase: rudimentary (113504558).
2) Carbamoyl phosphate => N-Carbamoyl-L-aspartate. Carbamoyl phosphate + L-Aspartate <=> Orthophosphate + N-Carbamoyl-L-aspartate (R01397, EC 2.1.3.2). Catalysed by carbamoyl-phosphate synthase / aspartate carbamoyltransferase / dihydroorotase: rudimentary.
3) N-Carbamoyl-L-aspartate <=> (S)-Dihydroorotate. (S)-Dihydroorotate + H2O <=> N-Carbamoyl-L-aspartate (R01993, EC 3.5.2.3). Catalysed by carbamoyl-phosphate synthase / aspartate carbamoyltransferase / dihydroorotase: rudimentary.
4) (S)-Dihydroorotate <=> Orotate. (S)-Dihydroorotate + Quinone <=> Orotate + Hydroquinone (R01868, EC 1.3.5.2). Catalysed by dihydroorotate dehydrogenase: Dhod (113497949).
5) Orotate + 5-Phospho-alpha-D-ribose 1-diphosphate <=> Orotidine 5'-phosphate. Orotidine 5'-phosphate + Diphosphate <=> Orotate + 5-Phospho-alpha-D-ribose 1-diphosphate (R01870, EC 2.4.2.10). Catalysed by uridine monophosphate synthetase: r-l (113492106).
6) Orotidine 5'-phosphate => UMP. Orotidine 5'-phosphate <=> UMP + CO2 (R00965, EC 4.1.1.23). Catalysed by uridine monophosphate synthetase: r-l.

[Further reactions]
  UMP => Uridine. UMP + H2O <=> Uridine + Orthophosphate (R00963, EC 3.1.3.5). Catalysed by 5'-nucleotidase: 113494469, Nt5b (113497953).
  Uridine => UMP. ATP + Uridine <=> ADP + UMP (R00964, EC 2.7.1.48). Catalysed by uridine kinase: Uck (113494590), l(2)k01209 (113498033).
  Uracil <=> Pseudouridine 5'-phosphate. Uracil + D-Ribose 5-phosphate <=> Pseudouridine 5'-phosphate + H2O (R01055, EC 4.2.1.70). Catalysed by pseudouridylate synthase / pseudouridine kinase: 113493529.
  Uridine => UMP. UTP + Uridine <=> UDP + UMP (R00967). Catalysed by uridine kinase: Uck, l(2)k01209.
  Uridine => UMP. GTP + Uridine <=> GDP + UMP (R00968, EC 2.7.1.48). Catalysed by uridine kinase: Uck, l(2)k01209.
  Uridine => UMP. ITP + Uridine <=> IDP + UMP (R00970). Catalysed by uridine kinase: Uck, l(2)k01209.
  Uridine <=> Uracil. Uridine + Orthophosphate <=> Uracil + alpha-D-Ribose 1-phosphate (R01876, EC 2.4.2.3). Catalysed by uridine phosphorylase: 113496155, 113497365, 113506298.
  Uridine => UMP. dGTP + Uridine <=> dGDP + UMP (R01880). Catalysed by uridine kinase: Uck, l(2)k01209.
  Uridine => UMP. dTTP + Uridine <=> dTDP + UMP (R02097). Catalysed by uridine kinase: Uck, l(2)k01209.
  Uridine => UMP. dCTP + Uridine <=> dCDP + UMP (R02327). Catalysed by uridine kinase: Uck, l(2)k01209.
  Uridine => UMP. dUTP + Uridine <=> dUDP + UMP (R02332). Catalysed by uridine kinase: Uck, l(2)k01209.
  UDP => UMP. UDP + H2O <=> UMP + Orthophosphate (R00155, EC 3.6.1.6). Catalysed by ectonucleoside triphosphate diphosphohydrolase 5/6: NTPase (113503203); soluble calcium-activated nucleotidase 1: 113494755.
  dUMP => dUDP. ATP + dUMP <=> ADP + dUDP (R02098, EC 2.7.4.9). Catalysed by dTMP kinase: 113492125.
  dUMP => Deoxyuridine. dUMP + H2O <=> Deoxyuridine + Orthophosphate (R02102, EC 3.1.3.5, 3.1.3.89). Catalysed by 5'-nucleotidase: 113494469, Nt5b; 5'-deoxynucleotidase: 113501642.
  Deoxyuridine => dUMP. ATP + Deoxyuridine <=> ADP + dUMP (R02099, EC 2.7.1.145). Catalysed by deoxynucleoside kinase: 113494794, 113496714.
  Deoxyuridine <=> Uracil. Deoxyuridine + Orthophosphate <=> Uracil + 2-Deoxy-D-ribose 1-phosphate (R02484, EC 2.4.2.3). Catalysed by uridine phosphorylase: 113496155, 113497365, 113506298.
  dTMP => Thymidine. dTMP + H2O <=> Thymidine + Orthophosphate (R01569, EC 3.1.3.5, 3.1.3.89). Catalysed by 5'-nucleotidase: 113494469, Nt5b; 5'-deoxynucleotidase: 113501642.
  Thymidine => dTMP. ATP + Thymidine <=> ADP + dTMP (R01567, EC 2.7.1.145). Catalysed by deoxynucleoside kinase: 113494794, 113496714.
  Cytidine => CMP. ATP + Cytidine <=> ADP + CMP (R00513, EC 2.7.1.48). Catalysed by uridine kinase: Uck, l(2)k01209.
  CMP => Cytidine. CMP + H2O <=> Cytidine + Orthophosphate (R00511, EC 3.1.3.5, 3.1.3.91). Catalysed by 5'-nucleotidase: 113494469, Nt5b; 7-methylguanosine nucleotidase: cN-IIIB (113508579).
  Cytidine => CMP. UTP + Cytidine <=> UDP + CMP (R00516). Catalysed by uridine kinase: Uck, l(2)k01209.
  CMP <=> CDP. ATP + CMP <=> ADP + CDP (R00512, EC 2.7.4.14). Catalysed by UMP-CMP kinase: Dak1.
  dCMP => dUMP. dCMP + H2O <=> dUMP + Ammonia (R01663, EC 3.5.4.12). Catalysed by dCMP deaminase: 113500112.
  dCMP => Deoxycytidine. dCMP + H2O <=> Deoxycytidine + Orthophosphate (R01664, EC 3.1.3.5, 3.1.3.89). Catalysed by 5'-nucleotidase: 113494469, Nt5b; 5'-deoxynucleotidase: 113501642.
  Deoxycytidine => dCMP. ATP + Deoxycytidine <=> ADP + dCMP (R01666, EC 2.7.1.145). Catalysed by deoxynucleoside kinase: 113494794, 113496714.
  dCMP <=> dCDP. ATP + dCMP <=> ADP + dCDP (R01665, EC 2.7.4.14). Catalysed by UMP-CMP kinase: Dak1.
  2'-Deoxy-5-hydroxymethylcytidine-5'-diphosphate => 2'-Deoxy-5-hydroxymethylcytidine-5'-triphosphate. 2'-Deoxy-5-hydroxymethylcytidine-5'-diphosphate + ATP <=> 2'-Deoxy-5-hydroxymethylcytidine-5'-triphosphate + ADP (R00139, EC 2.7.4.6). Catalysed by nucleoside-diphosphate kinase: awd, nmdyn-D7, 113501779, 113503867.
  Deoxycytidine => Deoxyuridine. Deoxycytidine + H2O <=> Deoxyuridine + Ammonia (R02485, EC 3.5.4.5). Catalysed by cytidine deaminase: 113507624.
  Cytidine => CMP. GTP + Cytidine <=> GDP + CMP (R00517, EC 2.7.1.48). Catalysed by uridine kinase: Uck, l(2)k01209.
  Cytidine => CMP. dATP + Cytidine <=> dADP + CMP (R01548). Catalysed by uridine kinase: Uck, l(2)k01209.
  Cytidine => Uridine. Cytidine + H2O <=> Uridine + Ammonia (R01878, EC 3.5.4.5). Catalysed by cytidine deaminase: 113507624.
  Cytidine => CMP. dGTP + Cytidine <=> dGDP + CMP (R02091). Catalysed by uridine kinase: Uck, l(2)k01209.
  Cytidine => CMP. dCTP + Cytidine <=> dCDP + CMP (R02371). Catalysed by uridine kinase: Uck, l(2)k01209.
  Cytidine => CMP. dUTP + Cytidine <=> dUDP + CMP (R02372). Catalysed by uridine kinase: Uck, l(2)k01209.
  P1,P4-Bis(5'-uridyl) tetraphosphate => UTP. P1,P4-Bis(5'-uridyl) tetraphosphate + H2O <=> UTP + UMP (R00969, EC 3.6.1.17). Catalysed by bis(5'-nucleosidyl)-tetraphosphatase: Apf (113505248).
  Pseudouridine => Pseudouridine 5'-phosphate. ATP + Pseudouridine <=> ADP + Pseudouridine 5'-phosphate (R03315, EC 2.7.1.83). Catalysed by pseudouridylate synthase / pseudouridine kinase: 113493529.

The pathway described above: Pyrimidine metabolism - Trichoplusia ni (cabbage looper)
KEGG pathway tnl00240
Class: Metabolism > Nucleotide metabolism

[Modules complete in this genome]
  Pyrimidine degradation, uracil => beta-alanine, thymine => 3-aminoisobutanoate (M00046)
  Pyrimidine ribonucleotide biosynthesis, UMP => UDP/UTP,CDP/CTP (M00052)
  Deoxyribonucleotide biosynthesis, ADP/GDP/CDP/UDP => dATP/dGTP/dCTP/dUTP (M00053)
  Pyrimidine deoxyribonucleotide biosynthesis, UDP => dTTP (M00938)
